Organism: Melioribacter roseus P3M-2. Proteins placed by automatic annotation (unreviewed entries).

Member: beta-ketoacyl-[acyl-carrier-protein] synthase III (EC 2.3.1.180). Genes: fabH (MROS_2451, I7A722)
  malonyl-[ACP] + acetyl-CoA + H(+) = 3-oxobutanoyl-[ACP] + CO2 + CoA [RHEA:12080]
Member: 3-oxoacyl-[acyl-carrier-protein] reductase (EC 1.1.1.100). Genes: MROS_2454 (I6ZUJ7)
  a (3R)-hydroxyacyl-[ACP] + NADP(+) = a 3-oxoacyl-[ACP] + NADPH + H(+) [RHEA:17397]
Member: beta-ketoacyl-[acyl-carrier-protein] synthase I (EC 2.3.1.41); beta-ketoacyl-[acyl-carrier-protein] synthase II (EC 2.3.1.179). Genes: MROS_2456 (I7A726)
  a fatty acyl-[ACP] + malonyl-[ACP] + H(+) = a 3-oxoacyl-[ACP] + holo-[ACP] + CO2 [RHEA:22836]
  (9Z)-hexadecenoyl-[ACP] + malonyl-[ACP] + H(+) = 3-oxo-(11Z)-octadecenoyl-[ACP] + holo-[ACP] + CO2 [RHEA:55040]
Other members. Genes: MROS_2290 (I6Z8N5), acpP (MROS_2455, I6Z963)

Pathway: fatty acid biosynthesis (lipid metabolism) in Melioribacter roseus P3M-2.
